# Ribosome - Helicobacter pullorum
KEGG pathway hpul03010
Organism: Helicobacter pullorum (Prokaryotes > Bacteria > Campylobacterota > Helicobacter)
Projected from a reference pathway through KEGG orthologs, so not all of it need apply to this organism.
Only part of this genome's gene assignments is listed here.
Class: Genetic Information Processing > Translation

## Genes
  rplA (NCTC13154_01503): large subunit ribosomal protein L1 [K02863]
  rplJ (NCTC13154_01502): large subunit ribosomal protein L10 [K02864]
  rplK (NCTC13154_01504): large subunit ribosomal protein L11 [K02867]
  rplM (NCTC13154_01324): 50S ribosomal protein L13 [K02871]
  rplN (NCTC13154_00372): large subunit ribosomal protein L14 [K02874]
  rplO (NCTC13154_00380): large subunit ribosomal protein L15 [K02876]
  rplP (NCTC13154_00369): large subunit ribosomal protein L16 [K02878]
  rplQ (NCTC13154_00389): large subunit ribosomal protein L17 [K02879]
  rplR (NCTC13154_00378): large subunit ribosomal protein L18 [K02881]
  rplB (NCTC13154_00365): large subunit ribosomal protein L2 [K02886]
  rplT (NCTC13154_01455): large subunit ribosomal protein L20 [K02887]
  rplU (NCTC13154_00990): large subunit ribosomal protein L21 [K02888]
  rplV (NCTC13154_00367): large subunit ribosomal protein L22 [K02890]
  rplW (NCTC13154_00364): large subunit ribosomal protein L23 [K02892]
  rplX (NCTC13154_00373): large subunit ribosomal protein L24 [K02895]
  rplY (NCTC13154_00783): large subunit ribosomal protein L25 [K02897]
  rpmA (NCTC13154_00989): large subunit ribosomal protein L27 [K02899]
  rpmB (NCTC13154_00708): large subunit ribosomal protein L28 [K02902]
  rpmC (NCTC13154_00370): large subunit ribosomal protein L29 [K02904]
  rplC (NCTC13154_00362): large subunit ribosomal protein L3 [K02906]
  rpmE (NCTC13154_01230): large subunit ribosomal protein L31 [K02909]
  rpmF (NCTC13154_01608): large subunit ribosomal protein L32 [K02911]
  rpmG (NCTC13154_01507): large subunit ribosomal protein L33 [K02913]
  rpmH (NCTC13154_01162): large subunit ribosomal protein L34 [K02914]
  rpmI (NCTC13154_01454): large subunit ribosomal protein L35 [K02916]
  rpmJ (NCTC13154_00384): large subunit ribosomal protein L36 [K02919]
  rplD (NCTC13154_00363): large subunit ribosomal protein L4 [K02926]
  rplE (NCTC13154_00374): large subunit ribosomal protein L5 [K02931]
  rplL (NCTC13154_01501): large subunit ribosomal protein L7/L12 [K02935]
  rplI (NCTC13154_00653): large subunit ribosomal protein L9 [K02939]
  rpsA (NCTC13154_00410): small subunit ribosomal protein S1 [K02945]
  rpsK (NCTC13154_00386): small subunit ribosomal protein S11 [K02948]
  rpsL (NCTC13154_01499): small subunit ribosomal protein S12 [K02950]
  rpsM (NCTC13154_00385): small subunit ribosomal protein S13 [K02952]
  rpsZ (NCTC13154_00375): small subunit ribosomal protein S14 [K02954]
  rpsO (NCTC13154_01528): small subunit ribosomal protein S15 [K02956]
  rpsP (NCTC13154_00327): small subunit ribosomal protein S16 [K02959]
  rpsQ (NCTC13154_00371): small subunit ribosomal protein S17 [K02961]
  rpsR (NCTC13154_00054): small subunit ribosomal protein S18 [K02963]
  rpsS (NCTC13154_00366): small subunit ribosomal protein S19 [K02965]
  rpsB (NCTC13154_00296): small subunit ribosomal protein S2 [K02967]
  rpsT (NCTC13154_01378): small subunit ribosomal protein S20 [K02968]
  rpsU (NCTC13154_01131): small subunit ribosomal protein S21 [K02970]
  rpsC (NCTC13154_00368): small subunit ribosomal protein S3 [K02982]
  rpsD (NCTC13154_00387): small subunit ribosomal protein S4 [K02986]
  rpsE (NCTC13154_00379): small subunit ribosomal protein S5 [K02988]
  rpsF (NCTC13154_00052): small subunit ribosomal protein S6 [K02990]
  rpsG (NCTC13154_01498): small subunit ribosomal protein S7 [K02992]
  rpsH (NCTC13154_00376): small subunit ribosomal protein S8 [K02994]
  rpsI (NCTC13154_01323): small subunit ribosomal protein S9 [K02996]
